Arabidopsis thaliana (part 2 of 3)
==================================

GT8
  TAIR12_TAIR12_AT2G35710 (Pgsip7) [CAO7037585.1]
  TAIR12_TAIR12_AT5G30500 (Gols10) [CAO7053931.1]
  TAIR12_TAIR12_AT2G00950 [CAO7038956.1]
  TAIR12_TAIR12_AT1G09350 (Gols3) [CAO7026685.1]
  TAIR12_TAIR12_AT3G18660 (Pgsip1) [CAO7041449.1]
  TAIR12_TAIR12_AT1G70090 (Lgt8) [CAO7032768.1]
  TAIR12_TAIR12_AT1G18580 (Gaut11) [CAO7027839.1]
  TAIR12_TAIR12_AT5G47780 (Gaut4) [CAO7055608.1]
  TAIR12_TAIR12_AT2G38650 (Gaut7) [CAO7037961.1]
  TAIR12_TAIR12_AT1G13250 (Gatl3) [CAO7027195.1]
  TAIR12_TAIR12_AT3G06260 (Gatl4) [CAO7039875.1]
  TAIR12_TAIR12_AT4G26250 (Gols6) [CAO7048789.1]
  TAIR12_TAIR12_AT5G23790 (Gols5) [CAO7053306.1]
  TAIR12_TAIR12_AT1G56600 (Gols2) [CAO7031267.1]
  TAIR12_TAIR12_AT3G02350 (Gaut9) [CAO7039372.1]
  TAIR12_TAIR12_AT3G62660 (Gatl7) [CAO7045455.1]
  TAIR12_TAIR12_AT3G61130 (Gaut1) [CAO7045262.1]
  TAIR12_TAIR12_AT1G60450 (Gols7) [CAO7031533.1]
  TAIR12_TAIR12_AT2G47180 (Gols1) [CAO7039057.1]
  TAIR12_TAIR12_AT4G02130 (Gatl6) [CAO7045862.1]
  TAIR12_TAIR12_AT1G24170 (Lgt9) [CAO7028530.1]
  TAIR12_TAIR12_AT5G18480 (Pgsip6) [CAO7052728.1]
  TAIR12_TAIR12_AT3G58790 (Gaut15) [CAO7044968.1]
  TAIR12_TAIR12_AT5G15470 (Gaut14) [CAO7052356.1]
  TAIR12_TAIR12_AT1G54940 (Pgsip4) [CAO7031043.1]
  TAIR12_TAIR12_AT4G38270 (Gaut3) [CAO7050339.1]
  TAIR12_TAIR12_AT1G06780 (Gaut6) [CAO7026340.1]
  TAIR12_TAIR12_AT3G25140 (Qua1) [CAO7042296.1]
  TAIR12_TAIR12_AT1G02720 (Gatl5) [CAO7025814.1]
  TAIR12_TAIR12_AT3G28340 (Gatl10) [CAO7042706.1]
  TAIR12_TAIR12_AT2G30575 (Lgt5) [CAO7036923.1]
  TAIR12_TAIR12_AT1G08990 (Pgsip5) [CAO7026643.1]
  TAIR12_TAIR12_AT4G33330 (Pgsip3) [CAO7049744.1]
  TAIR12_TAIR12_AT2G20810 (Gaut10) [CAO7035725.1]
  TAIR12_TAIR12_AT1G77130 (Pgsip2) [CAO7033643.1]
  TAIR12_TAIR12_AT3G50760 (Gatl2) [CAO7043963.1]
  TAIR12_TAIR12_AT4G16600 (Pgsip8) [CAO7047474.1]
  TAIR12_TAIR12_AT3G01040 (Gaut13) [CAO7039189.1]
  TAIR12_TAIR12_AT5G54690 (Gaut12) [CAO7056504.1]
  TAIR12_TAIR12_AT1G19300 (ParvuS) [CAO7027935.1]
  TAIR12_TAIR12_AT1G60470 (Gols4) [CAO7031536.1]
GT10
  TAIR12_TAIR12_AT1G49710 (Fut12) [CAO7030379.1]
  TAIR12_TAIR12_AT1G71990 (Fut13) [CAO7032991.1]
  TAIR12_TAIR12_AT3G19280 (Fut11) [CAO7041525.1]
GT13
  TAIR12_TAIR12_AT4G38240 (Cgl1) [CAO7050336.1]
GT14
  TAIR12_TAIR12_AT3G15350 [CAO7041003.1]
  TAIR12_TAIR12_AT4G03340 [CAO7046044.1]
  TAIR12_TAIR12_AT5G15050 (Glcat14B) [CAO7052309.1]
  TAIR12_TAIR12_AT1G53100 [CAO7030799.1]
  TAIR12_TAIR12_AT3G03690 (Une7) [CAO7039538.1]
  TAIR12_TAIR12_AT4G27480 [CAO7048939.1]
  TAIR12_TAIR12_AT1G03520 [CAO7025932.1]
  TAIR12_TAIR12_AT3G24040 [CAO7042156.1]
  TAIR12_TAIR12_AT5G39990 (Glcat14A) [CAO7054577.1]
  TAIR12_TAIR12_AT2G37585 (Glcat14C) [CAO7037830.1]
  TAIR12_TAIR12_AT1G71070 [CAO7032893.1]
GT16
  TAIR12_TAIR12_AT2G05320 (Gnt-II) [CAO7034668.1]
GT17
  TAIR12_TAIR12_AT1G12990 [CAO7027169.1]
  TAIR12_TAIR12_AT5G14480 [CAO7052236.1]
  TAIR12_TAIR12_AT3G27540 [CAO7042615.1]
  TAIR12_TAIR12_AT3G01620 [CAO7039281.1]
  TAIR12_TAIR12_AT2G13290 [CAO7034907.1]
  TAIR12_TAIR12_AT1G67880 [CAO7032496.1]
GT19
  TAIR12_TAIR12_AT2G04560 (LpxB) [CAO7034603.1]
GT20
  TAIR12_TAIR12_AT4G17770 (Tps5) [CAO7047646.1]
  TAIR12_TAIR12_AT2G18700 (Tps11) [CAO7035468.1]
  TAIR12_TAIR12_AT1G70290 (Tps8) [CAO7032790.1]
  TAIR12_TAIR12_AT1G06410 (Tps7) [CAO7026298.1]
  TAIR12_TAIR12_AT4G27550 (Tps4) [CAO7048947.1]
  TAIR12_TAIR12_AT1G78580 (Tps1) [CAO7033830.1]
  TAIR12_TAIR12_AT1G23870 (Tps9) [CAO7028487.1]
  TAIR12_TAIR12_AT1G16980 (Tps2) [CAO7027653.1]
  TAIR12_TAIR12_AT1G60140 (Tps10) [CAO7031501.1]
  TAIR12_TAIR12_AT1G68020 (Attps6) [CAO7032515.1]
GT21
  TAIR12_TAIR12_AT2G19880 (GcS) [CAO7035593.1]
GT22
  TAIR12_TAIR12_AT1G02145 (Alg12) [CAO7025749.1]
  TAIR12_TAIR12_AT5G14850 (Aptg1) [CAO7052283.1]
  TAIR12_TAIR12_AT1G16900 (Ebs3) [CAO7027643.1]
GT24
  TAIR12_TAIR12_AT1G71220 (UggT) [CAO7032911.1]
GT28
  TAIR12_TAIR12_AT2G11810 (MgdC) [CAO7034866.1]
  TAIR12_TAIR12_AT1G73740 [CAO7033218.1]
  TAIR12_TAIR12_AT5G20410 (Mgd2) [CAO7052983.1]
  TAIR12_TAIR12_AT4G31780 (Emb2797) [CAO7049521.1]
GT29
  TAIR12_TAIR12_AT1G08280 (Galt29A) [CAO7026557.1]
  TAIR12_TAIR12_AT3G48820 (Sia2) [CAO7043717.1]
  TAIR12_TAIR12_AT1G08660 (Mgp2) [CAO7026605.1]
GT30
  TAIR12_TAIR12_AT5G03770 (KdtA) [CAO7050929.1]
GT31
  TAIR12_TAIR12_AT1G22015 (Dd46) [CAO7028260.1]
  TAIR12_TAIR12_AT1G33250 [CAO7029518.1]
  TAIR12_TAIR12_AT1G53290 (Galt9) [CAO7030824.1]
  TAIR12_TAIR12_AT1G32930 (Galt31A) [CAO7029484.1]
  TAIR12_TAIR12_AT1G27120 (Galt4) [CAO7028804.1]
  TAIR12_TAIR12_AT1G05280 [CAO7026152.1]
  TAIR12_TAIR12_AT1G01570 [CAO7025655.1]
  TAIR12_TAIR12_AT1G33430 (Upex1) [CAO7029537.1]
  TAIR12_TAIR12_AT2G32430 [CAO7037172.1]
  TAIR12_TAIR12_AT1G26810 (Galt1) [CAO7028764.1]
  TAIR12_TAIR12_AT4G26940 (Cage2) [CAO7048878.1]
  TAIR12_TAIR12_AT1G11730 [CAO7027019.1]
  TAIR12_TAIR12_AT5G53340 (Hpgt1) (fragment) [CAO7056331.1]
  TAIR12_TAIR12_AT4G15240 [CAO7047274.1]
  TAIR12_TAIR12_AT3G14960 [CAO7040964.1]
  TAIR12_TAIR12_AT5G41460 [CAO7054772.1]
  TAIR12_TAIR12_AT2G26100 [CAO7036384.1]
  TAIR12_TAIR12_AT1G77810 [CAO7033741.1]
  TAIR12_TAIR12_AT2G37730 [CAO7037849.1]
  TAIR12_TAIR12_AT1G07850 [CAO7026496.1]
  TAIR12_TAIR12_AT4G11350 [CAO7046724.1]
  TAIR12_TAIR12_AT4G21060 (Galt2) [CAO7048079.1]
  TAIR12_TAIR12_AT1G05170 (Cage1) [CAO7026138.1]
  TAIR12_TAIR12_AT5G12460 [CAO7052016.1]
  TAIR12_TAIR12_AT4G23490 [CAO7048420.1]
  TAIR12_TAIR12_AT5G62620 (Galt6) [CAO7057511.1]
  TAIR12_TAIR12_AT5G57500 [CAO7056860.1]
  TAIR12_TAIR12_AT3G11420 [CAO7040479.1]
  TAIR12_TAIR12_AT2G25300 (Hpgt3) [CAO7036273.1]
  TAIR12_TAIR12_AT4G32120 (Hpgt2) [CAO7049573.1]
  TAIR12_TAIR12_AT3G06440 (Galt3) [CAO7039899.1]
  TAIR12_TAIR12_AT1G74800 (Galt5) [CAO7033346.1]
GT32
  TAIR12_TAIR12_AT4G19900 [CAO7047926.1]
  TAIR12_TAIR12_AT1G61050 [CAO7031607.1]
  TAIR12_TAIR12_AT3G09020 [CAO7040175.1]
  TAIR12_TAIR12_AT5G01250 [CAO7050602.1]
  TAIR12_TAIR12_AT2G38150 [CAO7037901.1]
  TAIR12_TAIR12_AT2G38152 [CAO7037902.1]
GT33
  TAIR12_TAIR12_AT1G16570 (TuN) [CAO7027605.1]
GT34
  TAIR12_TAIR12_AT2G22900 (Muci10) [CAO7035987.1]
  TAIR12_TAIR12_AT3G62720 (Xt1) [CAO7045461.1]
  TAIR12_TAIR12_AT4G37690 (Gt6) [CAO7050270.1]
  TAIR12_TAIR12_AT4G02500 (Xt2) [CAO7045914.1]
  TAIR12_TAIR12_AT1G18690 (Xxt4) [CAO7027855.1]
  TAIR12_TAIR12_AT1G74380 (Xxt5) [CAO7033300.1]
  TAIR12_TAIR12_AT5G07720 (Xxt3) [CAO7051452.1]
GT35
  TAIR12_TAIR12_AT3G46970 (Phs2) [CAO7043512.1]
  TAIR12_TAIR12_AT3G29320 (Phs1) [CAO7042831.1]
GT37
  TAIR12_TAIR12_AT1G14080 (Fut6) [CAO7027291.1]
  TAIR12_TAIR12_AT2G15350 (Fut10) [CAO7035089.1]
  TAIR12_TAIR12_AT2G03210 (Fut2) [CAO7034441.1]
  TAIR12_TAIR12_AT1G74420 (Fut3) (fragment) [CAO7033305.1]
  TAIR12_TAIR12_AT2G03220 (Ft1) [CAO7034442.1]
  TAIR12_TAIR12_AT1G14070 (Fut7) [CAO7027290.1]
  TAIR12_TAIR12_AT1G14100 (Fut8) [CAO7027292.1]
  TAIR12_TAIR12_AT2G15370 (Fut5) [CAO7035091.1]
  TAIR12_TAIR12_AT2G15390 (Fut4) [CAO7035092.1]
GT41
  TAIR12_TAIR12_AT3G04240 (SeC) [CAO7039607.1]
  TAIR12_TAIR12_AT3G11540 (SpY) [CAO7040494.1]
GT43
  TAIR12_TAIR12_AT1G27600 (Irx9-L) [CAO7028864.1]
  TAIR12_TAIR12_AT2G37090 (Irx9) [CAO7037764.1]
  TAIR12_TAIR12_AT5G67230 (Irx14-L) [CAO7058133.1]
  TAIR12_TAIR12_AT4G36890 (Irx14) [CAO7050179.1]
GT47
  TAIR12_TAIR12_AT2G35100 (Arad1) [CAO7037511.1]
  TAIR12_TAIR12_AT1G21480 [CAO7028195.1]
  TAIR12_TAIR12_AT5G11130 [CAO7051858.1]
  TAIR12_TAIR12_AT2G29040 (Gt11) [CAO7036745.1]
  TAIR12_TAIR12_AT3G57630 (ExaD) [CAO7044832.1]
  TAIR12_TAIR12_AT5G03795 [CAO7050933.1]
  TAIR12_TAIR12_AT1G34270 [CAO7029639.1]
  TAIR12_TAIR12_AT3G42180 [CAO7043032.1]
  TAIR12_TAIR12_AT5G20260 [CAO7052967.1]
  TAIR12_TAIR12_AT5G37000 [CAO7054206.1]
  TAIR12_TAIR12_AT1G27440 (Gut2) [CAO7028843.1]
  TAIR12_TAIR12_AT2G31990 (Gt15) [CAO7037110.1]
  TAIR12_TAIR12_AT5G19670 [CAO7052897.1]
  TAIR12_TAIR12_AT4G38040 [CAO7050308.1]
  TAIR12_TAIR12_AT2G32740 (Gt13) [CAO7037208.1]
  TAIR12_TAIR12_AT5G41250 (Gt20) [CAO7054747.1]
  TAIR12_TAIR12_AT5G25820 [CAO7053558.1]
  TAIR12_TAIR12_AT3G45400 [CAO7043336.1]
  TAIR12_TAIR12_AT2G32750 (Gt12) [CAO7037209.1]
  TAIR12_TAIR12_AT4G32790 [CAO7049668.1]
  TAIR12_TAIR12_AT5G62220 (Gt18) (fragment) [CAO7057465.1]
  TAIR12_TAIR12_AT1G74680 [CAO7033334.1]
  TAIR12_TAIR12_AT5G44930 (Arad2) [CAO7055231.1]
  TAIR12_TAIR12_AT5G25310 [CAO7053503.1]
  TAIR12_TAIR12_AT3G07620 [CAO7040065.1]
  TAIR12_TAIR12_AT4G22580 (Gt19) [CAO7048296.1]
  TAIR12_TAIR12_AT1G67410 [CAO7032421.1]
  TAIR12_TAIR12_AT5G33290 (Xgd1) [CAO7053973.1]
  TAIR12_TAIR12_AT1G68470 (Xapt1) [CAO7032569.1]
  TAIR12_TAIR12_AT3G03650 (Eda5) [CAO7039531.1]
  TAIR12_TAIR12_AT2G20370 [CAO7035658.1]
  TAIR12_TAIR12_AT5G22940 (F8H) [CAO7053207.1]
  TAIR12_TAIR12_AT5G11610 [CAO7051918.1]
  TAIR12_TAIR12_AT5G16890 [CAO7052537.1]
  TAIR12_TAIR12_AT4G13990 (Mbgt1) [CAO7047081.1]
  TAIR12_TAIR12_AT5G61840 (Gut1) [CAO7057420.1]
  TAIR12_TAIR12_AT1G63450 (Rhs8) [CAO7031936.1]
  TAIR12_TAIR12_AT4G16745 [CAO7047497.1]
  TAIR12_TAIR12_AT2G28110 (Fra8) [CAO7036630.1]
GT48
  TAIR12_TAIR12_AT5G36870 (Gsl09) (fragment) [CAO7054188.1]
  TAIR12_TAIR12_AT1G06490 (Cals7) (fragment) [CAO7026307.1]
  TAIR12_TAIR12_AT4G03550 (Gsl05) [CAO7046069.1]
  TAIR12_TAIR12_AT4G04970 (Gsl1) [CAO7046195.1]
  TAIR12_TAIR12_AT3G14780 (fragment) [CAO7040941.1]
  TAIR12_TAIR12_AT1G05570 (Cals1) [CAO7026185.1]
  TAIR12_TAIR12_AT2G36850 (Gsl8) [CAO7037730.1]
  TAIR12_TAIR12_AT3G59100 (Gsl11) [CAO7045005.1]
  TAIR12_TAIR12_AT2G31960 (Gsl03) [CAO7037106.1]
  TAIR12_TAIR12_AT2G13680 (Cals5) [CAO7034933.1]
  TAIR12_TAIR12_AT3G14570 (Gsl04) (fragment) [CAO7040912.1]
  TAIR12_TAIR12_AT3G07160 (Gsl10) (fragment) [CAO7039998.1]
  TAIR12_TAIR12_AT5G13000 (Gsl12) [CAO7052039.1]
GT50
  TAIR12_TAIR12_AT5G22130 (Pnt1) [CAO7053100.1]
GT57
  TAIR12_TAIR12_AT2G44660 [CAO7038744.1]
  TAIR12_TAIR12_AT5G38460 [CAO7054383.1]
GT58
  TAIR12_TAIR12_AT2G47760 (Alg3) [CAO7039122.1]
GT59
  TAIR12_TAIR12_AT5G02410 (Alg10) [CAO7050755.1]
GT61
  TAIR12_TAIR12_AT2G03370 [CAO7034461.1]
  TAIR12_TAIR12_AT3G18170 [CAO7041377.1]
  TAIR12_TAIR12_AT3G10320 (Muci21) [CAO7040333.1]
  TAIR12_TAIR12_AT2G03360 [CAO7034459.1]
  TAIR12_TAIR12_AT3G18180 [CAO7041378.1]
  TAIR12_TAIR12_AT5G55500 (XylT) [CAO7056604.1]
  TAIR12_TAIR12_AT3G57380 [CAO7044799.1]
  TAIR12_TAIR12_AT2G41640 (Gt61) [CAO7038354.1]
GT64
  TAIR12_TAIR12_AT5G04500 (Gint1) [CAO7051035.1]
  TAIR12_TAIR12_AT1G80290 [CAO7034062.1]
  TAIR12_TAIR12_AT3G55830 (Epc1) [CAO7044604.1]
GT66
  TAIR12_TAIR12_AT5G19690 (Stt3A) [CAO7052899.1]
  TAIR12_TAIR12_AT1G34130 (Stt3B) [CAO7029622.1]
GT75
  TAIR12_TAIR12_AT2G41770 (Stl1) [CAO7038375.1]
  TAIR12_TAIR12_AT5G16510 (Rgp5) [CAO7052488.1]
  TAIR12_TAIR12_AT5G50750 (Rgp4) [CAO7055995.1]
  TAIR12_TAIR12_AT3G08900 (Rgp3) [CAO7040160.1]
  TAIR12_TAIR12_AT3G02230 (Rgp1) [CAO7039356.1]
  TAIR12_TAIR12_AT5G15650 (Rgp2) [CAO7052382.1]
  TAIR12_TAIR12_AT3G57420 (Stl2) [CAO7044803.1]
GT76
  TAIR12_TAIR12_AT1G11880 [CAO7027040.1]
GT77
  TAIR12_TAIR12_AT5G44820 [CAO7055220.1]
  TAIR12_TAIR12_AT1G28710 [CAO7029009.1]
  TAIR12_TAIR12_AT4G19975 [CAO7047937.1]
  TAIR12_TAIR12_AT1G70630 (Ray1) [CAO7032840.1]
  TAIR12_TAIR12_AT2G02061 [CAO7034302.1]
  TAIR12_TAIR12_AT4G01770 (Rgxt1) (fragment) [CAO7045812.1]
  TAIR12_TAIR12_AT1G28695 [CAO7029006.1]
  TAIR12_TAIR12_AT4G01220 (Mgp4) [CAO7045739.1]
  TAIR12_TAIR12_AT2G35610 (Xeg113) [CAO7037569.1]
  TAIR12_TAIR12_AT5G40900 [CAO7054701.1]
  TAIR12_TAIR12_AT1G28700 [CAO7029008.1]
  TAIR12_TAIR12_AT1G56550 (Rgxt3) [CAO7031260.1]
  TAIR12_TAIR12_AT1G75120 (Rra1) [CAO7033383.1]
  TAIR12_TAIR12_AT1G75110 (Rra2) [CAO7033381.1]
  TAIR12_TAIR12_AT1G14590 [CAO7027360.1]
  TAIR12_TAIR12_AT4G15970 [CAO7047371.1]
  TAIR12_TAIR12_AT1G19360 (Rra3) [CAO7027945.1]
  TAIR12_TAIR12_AT4G01750 (Rgxt2) [CAO7045809.1]
  TAIR12_TAIR12_AT4G19970 [CAO7047936.1]
GT92
  TAIR12_TAIR12_AT5G48190 (fragment) [CAO7055656.1]
  TAIR12_TAIR12_AT3G07380 (fragment) [CAO7040026.1]
  TAIR12_TAIR12_AT3G60990 (fragment) [CAO7045240.1]
GT95
  TAIR12_TAIR12_AT5G13500 (Hpat3) [CAO7052110.1]
  TAIR12_TAIR12_AT5G25265 (Hpat1) [CAO7053497.1]
  TAIR12_TAIR12_AT2G25260 (Hpat2) [CAO7036265.1]
GT96+GT96
  TAIR12_TAIR12_AT3G01720 (Atsergt1) [CAO7039293.1]
GT106
  TAIR12_TAIR12_AT2G03280 (Rrt3) [CAO7034450.1]
  TAIR12_TAIR12_AT5G15740 (Rrt1) [CAO7052394.1]
  TAIR12_TAIR12_AT4G16650 [CAO7047479.1]
  TAIR12_TAIR12_AT1G14970 [CAO7027410.1]
  TAIR12_TAIR12_AT1G20550 [CAO7028086.1]
  TAIR12_TAIR12_AT3G02250 (Rrt2) [CAO7039360.1]
  TAIR12_TAIR12_AT3G07900 [CAO7040097.1]
  TAIR12_TAIR12_AT5G63390 [CAO7057605.1]
  TAIR12_TAIR12_AT1G52630 [CAO7030739.1]
  TAIR12_TAIR12_AT1G38131 [CAO7029862.1]
  TAIR12_TAIR12_AT3G30300 [CAO7042904.1]
  TAIR12_TAIR12_AT5G35570 [CAO7054069.1]
  TAIR12_TAIR12_AT1G22460 [CAO7028307.1]
  TAIR12_TAIR12_AT1G04910 [CAO7026098.1]
  TAIR12_TAIR12_AT3G03810 (Eda30) [CAO7039556.1]
  TAIR12_TAIR12_AT5G64600 [CAO7057761.1]
  TAIR12_TAIR12_AT1G14020 (Rrt4) [CAO7027285.1]
  TAIR12_TAIR12_AT5G65470 [CAO7057877.1]
  TAIR12_TAIR12_AT1G11990 [CAO7027055.1]
  TAIR12_TAIR12_AT2G37980 [CAO7037881.1]
  TAIR12_TAIR12_AT3G26370 (PagR) [CAO7042441.1]
  TAIR12_TAIR12_AT2G44500 [CAO7038722.1]
  TAIR12_TAIR12_AT1G51630 (Msr2) [CAO7030604.1]
  TAIR12_TAIR12_AT2G01480 (Esmd1) [CAO7034219.1]
  TAIR12_TAIR12_AT3G54100 [CAO7044377.1]
  TAIR12_TAIR12_AT1G29200 [CAO7029039.1]
  TAIR12_TAIR12_AT4G38390 (Rhs17) [CAO7050355.1]
  TAIR12_TAIR12_AT1G62330 [CAO7031786.1]
  TAIR12_TAIR12_AT1G76270 [CAO7033522.1]
  TAIR12_TAIR12_AT3G21190 (Msr1) [CAO7041773.1]
  TAIR12_TAIR12_AT5G01100 (Frb1) [CAO7050586.1]
  TAIR12_TAIR12_AT1G35510 [CAO7029746.1]
  TAIR12_TAIR12_AT4G24530 [CAO7048559.1]
GT116
  TAIR12_TAIR12_AT5G46220 (Tod1) [CAO7055396.1]
  TAIR12_TAIR12_AT4G38500 [CAO7050367.1]
  TAIR12_TAIR12_AT1G53040 [CAO7030790.1]
  TAIR12_TAIR12_AT5G42660 [CAO7054915.1]
  TAIR12_TAIR12_AT2G02910 [CAO7034409.1]
  TAIR12_TAIR12_AT1G34550 (Emb2756) [CAO7029670.1]
  TAIR12_TAIR12_AT4G09630 [CAO7046522.1]
  TAIR12_TAIR12_AT1G28240 (Muci70) [CAO7028945.1]
GTnc
  TAIR12_TAIR12_AT4G25870 [CAO7048742.1]
  TAIR12_TAIR12_AT4G01210 [CAO7045738.1]
  TAIR12_TAIR12_AT4G32290 [CAO7049597.1]
  TAIR12_TAIR12_AT4G30060 [CAO7049291.1]
  TAIR12_TAIR12_AT5G40720 [CAO7054678.1]
  TAIR12_TAIR12_AT1G10280 [CAO7026806.1]
  TAIR12_TAIR12_AT5G25330 [CAO7053506.1]
  TAIR12_TAIR12_AT1G27200 [CAO7028815.1]
  TAIR12_TAIR12_AT5G16170 [CAO7052446.1]
  TAIR12_TAIR12_AT5G14550 (Suh1) [CAO7052246.1]
  TAIR12_TAIR12_AT1G68380 [CAO7032560.1]
  TAIR12_TAIR12_AT4G00295 [CAO7045603.1]
  TAIR12_TAIR12_AT1G73810 [CAO7033225.1]
  TAIR12_TAIR12_AT1G13000 [CAO7027170.1]
  TAIR12_TAIR12_AT3G57200 [CAO7044778.1]
  TAIR12_TAIR12_AT5G50420 (Dsa1) [CAO7055962.1]
  TAIR12_TAIR12_AT5G04480 (BuP) [CAO7051033.1]
  TAIR12_TAIR12_AT4G31350 [CAO7049464.1]
  TAIR12_TAIR12_AT5G57270 [CAO7056831.1]
  TAIR12_TAIR12_AT4G18530 (SgC) [CAO7047743.1]
  TAIR12_TAIR12_AT5G12260 [CAO7051992.1]
  TAIR12_TAIR12_AT4G37420 [CAO7050238.1]
  TAIR12_TAIR12_AT1G11940 [CAO7027049.1]
  TAIR12_TAIR12_AT1G17270 [CAO7027688.1]
  TAIR12_TAIR12_AT3G08550 (Kob1) [CAO7040122.1]
  TAIR12_TAIR12_AT3G21310 [CAO7041794.1]
  TAIR12_TAIR12_AT1G68390 [CAO7032561.1]
  TAIR12_TAIR12_AT5G22070 (Rse1) [CAO7053094.1]
  TAIR12_TAIR12_AT2G41451 [CAO7038333.1]
  TAIR12_TAIR12_AT3G27330 [CAO7042582.1]
  TAIR12_TAIR12_AT5G11730 [CAO7051935.1]
  TAIR12_TAIR12_AT3G52060 (GntL) [CAO7044124.1]
  TAIR12_TAIR12_AT2G28310 [CAO7036659.1]
  TAIR12_TAIR12_AT1G62305 [CAO7031781.1]
  TAIR12_TAIR12_AT5G25970 [CAO7053578.1]
  TAIR12_TAIR12_AT1G51770 [CAO7030623.1]
  TAIR12_TAIR12_AT2G19160 [CAO7035518.1]
PL1
  TAIR12_TAIR12_AT4G24780 (Pll19) [CAO7048594.1]
  TAIR12_TAIR12_AT1G04680 (Pll26) [CAO7026075.1]
  TAIR12_TAIR12_AT2G02720 (Atpll9) [CAO7034385.1]
  TAIR12_TAIR12_AT5G63180 (Atpll15) [CAO7057581.1]
  TAIR12_TAIR12_AT4G22080 (Rhs14) [CAO7048223.1]
  TAIR12_TAIR12_AT3G09540 (Atpll1) [CAO7040240.1]
  TAIR12_TAIR12_AT5G48900 (Atpll21) [CAO7055761.1]
  TAIR12_TAIR12_AT1G30350 (Atpll7) [CAO7029173.1]
  TAIR12_TAIR12_AT5G15110 (Atpll11) [CAO7052318.1]
  TAIR12_TAIR12_AT1G67750 (Pll16) [CAO7032478.1]
  TAIR12_TAIR12_AT5G55720 (Atpll14) [CAO7056631.1]
  TAIR12_TAIR12_AT3G55140 (Atpll2) [CAO7044511.1]
  TAIR12_TAIR12_AT3G01270 (Atpll10) [CAO7039222.1]
  TAIR12_TAIR12_AT4G13210 (Atpll23) [CAO7046976.1]
  TAIR12_TAIR12_AT3G07010 (Atpll20) [CAO7039980.1]
  TAIR12_TAIR12_AT3G24230 (Atpll24) [CAO7042181.1]
  TAIR12_TAIR12_AT4G13710 (Atpll25) [CAO7047041.1]
  TAIR12_TAIR12_AT3G24670 (Atpll22) [CAO7042240.1]
  TAIR12_TAIR12_AT1G11920 (Atpll6) [CAO7027046.1]
  TAIR12_TAIR12_AT4G22090 (Atpll5) [CAO7048224.1]
  TAIR12_TAIR12_AT5G04310 (Pll12) [CAO7051005.1]
  TAIR12_TAIR12_AT3G54920 (Pmr6) [CAO7044481.1]
  TAIR12_TAIR12_AT5G09280 (Atpll3) [CAO7051616.1]
  TAIR12_TAIR12_AT3G53190 (Atpll17) [CAO7044257.1]
  TAIR12_TAIR12_AT1G14420 (At59) [CAO7027337.1]
  TAIR12_TAIR12_AT3G27400 (Atpll18) [CAO7042589.1]
PL4
  TAIR12_TAIR12_AT1G09890 [CAO7026754.1]
  TAIR12_TAIR12_AT1G09880 [CAO7026751.1]
  TAIR12_TAIR12_AT4G37950 [CAO7050299.1]
  TAIR12_TAIR12_AT4G38030 [CAO7050307.1]
  TAIR12_TAIR12_AT1G09910 [CAO7026756.1]
  TAIR12_TAIR12_AT2G22620 (Rgil6) [CAO7035953.1]
  TAIR12_TAIR12_AT4G24430 [CAO7048547.1]
CE8
  TAIR12_TAIR12_AT3G05620 (Pmei-pme22) [CAO7039786.1]
  TAIR12_TAIR12_AT5G53370 (Pmei-pme61) [CAO7056334.1]
  TAIR12_TAIR12_AT1G02810 (Pmei-pme7) [CAO7025822.1]
  TAIR12_TAIR12_AT1G11580 (Pmei-pme18) [CAO7027001.1]
  TAIR12_TAIR12_AT4G00190 (Pme38) [CAO7045587.1]
  TAIR12_TAIR12_AT2G26450 (Pmei-pme66) [CAO7036427.1]
  TAIR12_TAIR12_AT2G45220 (Pme17) [CAO7038808.1]
  TAIR12_TAIR12_AT1G11370 (fragment) [CAO7026971.1]
  TAIR12_TAIR12_AT3G10710 (Rhs12) [CAO7040386.1]
  TAIR12_TAIR12_AT5G07430 [CAO7051417.1]
  TAIR12_TAIR12_AT1G05310 [CAO7026158.1]
  TAIR12_TAIR12_AT2G47040 (Vgd1) [CAO7039040.1]
  TAIR12_TAIR12_AT2G43050 (AtpmepcrD) [CAO7038541.1]
  TAIR12_TAIR12_AT5G47500 (Pme5) [CAO7055574.1]
  TAIR12_TAIR12_AT2G36700 [CAO7037710.1]
  TAIR12_TAIR12_AT5G04970 (Pmei-pme47) [CAO7051093.1]
  TAIR12_TAIR12_AT2G19150 [CAO7035517.1]
  TAIR12_TAIR12_AT5G19730 (Pme53) [CAO7052903.1]
  TAIR12_TAIR12_AT1G23200 (HmS) [CAO7028406.1]
  TAIR12_TAIR12_AT4G33220 (Pme44) [CAO7049731.1]
  TAIR12_TAIR12_AT5G07410 (Pme48) [CAO7051415.1]
  TAIR12_TAIR12_AT5G27870 (Pmei-pme28) [CAO7053798.1]
  TAIR12_TAIR12_AT4G33230 (Pmei-pme45) [CAO7049732.1]
  TAIR12_TAIR12_AT2G47280 [CAO7039069.1]
  TAIR12_TAIR12_AT4G15980 (Pmei-pme43) [CAO7047374.1]
  TAIR12_TAIR12_AT5G49180 (Pme58) [CAO7055801.1]
  TAIR12_TAIR12_AT5G20860 (Pmei-pme54) [CAO7053034.1]
  TAIR12_TAIR12_AT3G29090 (Pme31) [CAO7042801.1]
  TAIR12_TAIR12_AT1G11590 (Pmei-pme19) [CAO7027002.1]
  TAIR12_TAIR12_AT3G47400 (Pmei-pme33) [CAO7043554.1]
  TAIR12_TAIR12_AT4G02330 (AtpmepcrB) [CAO7045888.1]
  TAIR12_TAIR12_AT2G36710 [CAO7037711.1]
  TAIR12_TAIR12_AT3G24130 [CAO7042169.1]
  TAIR12_TAIR12_AT3G43270 (Pmei-pme32) [CAO7043102.1]
  TAIR12_TAIR12_AT5G07420 [CAO7051416.1]
  TAIR12_TAIR12_AT3G60730 (Pmei-pme65) [CAO7045205.1]
  TAIR12_TAIR12_AT3G27980 (Pme30) (fragment) [CAO7042665.1]
  TAIR12_TAIR12_AT5G64640 (Pmei-pme94) [CAO7057767.1]
  TAIR12_TAIR12_AT3G17060 [CAO7041229.1]
  TAIR12_TAIR12_AT1G53840 (Pme1) [CAO7030905.1]
  TAIR12_TAIR12_AT5G04960 (Pme46) [CAO7051092.1]
  TAIR12_TAIR12_AT5G51500 (Pmei-pme60) [CAO7056085.1]
  TAIR12_TAIR12_AT1G98382 [CAO7031251.1]
  TAIR12_TAIR12_AT2G26440 (Pme12) [CAO7036426.1]
  TAIR12_TAIR12_AT3G05610 (Pme21) [CAO7039785.1]
  TAIR12_TAIR12_AT4G02320 (Pmei-pme40) [CAO7045887.1]
  TAIR12_TAIR12_AT3G49220 (Pme34) [CAO7043775.1]
  TAIR12_TAIR12_AT5G55590 (Qrt1) [CAO7056618.1]
  TAIR12_TAIR12_AT5G26810 (fragment) [CAO7053671.1]
  TAIR12_TAIR12_AT1G44980 (Pme7) (fragment) [CAO7030032.1]
  TAIR12_TAIR12_AT2G47550 (Pmei-pme20) [CAO7039100.1]
  TAIR12_TAIR12_AT3G14300 (AtpmepcrC) [CAO7040883.1]
  TAIR12_TAIR12_AT5G61680 [CAO7057400.1]
  TAIR12_TAIR12_AT3G06830 [CAO7039956.1]
  TAIR12_TAIR12_AT3G10720 (Pmei-pme25) [CAO7040387.1]
  TAIR12_TAIR12_AT2G21610 (Pe11) [CAO7035835.1]
  TAIR12_TAIR12_AT1G69940 (Ppme1) [CAO7032754.1]
  TAIR12_TAIR12_AT5G09760 (Pmei-pme51) [CAO7051676.1]
  TAIR12_TAIR12_AT3G14310 (Pme3) [CAO7040884.1]
  TAIR12_TAIR12_AT4G02300 (Pme39) [CAO7045885.1]
  TAIR12_TAIR12_AT5G18990 [CAO7052801.1]
  TAIR12_TAIR12_AT5G51490 (Pmei-pme59) [CAO7056084.1]
  TAIR12_TAIR12_AT2G47030 (Vgdh1) [CAO7039039.1]
  TAIR12_TAIR12_AT3G59010 (Pme61) [CAO7044991.1]
  TAIR12_TAIR12_AT4G03930 (Pme42) [CAO7046089.1]
  TAIR12_TAIR12_AT1G53830 (Pme2) [CAO7030904.1]
  TAIR12_TAIR12_AT3G62170 (Vgdh2) [CAO7045403.1]
CE11
  TAIR12_TAIR12_AT1G25210 (Lpxc5) [CAO7028621.1]
  TAIR12_TAIR12_AT1G25054 (Lpxc3) [CAO7028613.1]
  TAIR12_TAIR12_AT1G25145 (Lpxc4) [CAO7028617.1]
  TAIR12_TAIR12_AT1G24793 (Lpxc1) [CAO7028601.1]
  TAIR12_TAIR12_AT1G97852 [CAO7028606.1]
CE13
  TAIR12_TAIR12_AT3G62060 (Pae6) [CAO7045390.1]
  TAIR12_TAIR12_AT4G19410 (Pae7) [CAO7047858.1]
  TAIR12_TAIR12_AT3G05910 (Atpae12) [CAO7039831.1]
  TAIR12_TAIR12_AT3G09410 (Atpae5) [CAO7040228.1]
  TAIR12_TAIR12_AT5G45280 (Pae11) [CAO7055278.1]
  TAIR12_TAIR12_AT2G46930 (Pae3) [CAO7039025.1]
  TAIR12_TAIR12_AT1G57590 (Pae2) [CAO7031288.1]
  TAIR12_TAIR12_AT5G26670 (Atpae10) [CAO7053646.1]
  TAIR12_TAIR12_AT4G19420 (Pae8) [CAO7047860.1]
  TAIR12_TAIR12_AT5G23870 (Pae9) [CAO7053317.1]
  TAIR12_TAIR12_AT3G09405 (Pae4) [CAO7040226.1]
  TAIR12_TAIR12_AT1G09550 (Atpae1) (fragment) [CAO7026709.1]
CEnc
  TAIR12_TAIR12_AT4G18970 (Ggl22) [CAO7047798.1]
  TAIR12_TAIR12_AT3G53010 [CAO7044236.1]
  TAIR12_TAIR12_AT1G29660 (Ggl5) [CAO7029095.1]
  TAIR12_TAIR12_AT5G45670 [CAO7055331.1]
AA1
  TAIR12_TAIR12_AT2G30210 (Lac3) [CAO7036880.1]
  TAIR12_TAIR12_AT5G60020 (Lac17) [CAO7057181.1]
  TAIR12_TAIR12_AT3G09220 (Lac7) [CAO7040201.1]
  TAIR12_TAIR12_AT5G01050 [CAO7050580.1]
  TAIR12_TAIR12_AT5G03260 (Lac11) [CAO7050859.1]
  TAIR12_TAIR12_AT2G46570 (Lac6) [CAO7038973.1]
  TAIR12_TAIR12_AT2G38080 (Irx12) [CAO7037893.1]
  TAIR12_TAIR12_AT5G01040 (Lac8) [CAO7050579.1]
  TAIR12_TAIR12_AT5G09360 (Lac14) [CAO7051625.1]
  TAIR12_TAIR12_AT2G40370 (Lac5) [CAO7038184.1]
  TAIR12_TAIR12_AT2G29130 (Lac2) [CAO7036758.1]
  TAIR12_TAIR12_AT5G05390 (Lac12) [CAO7051148.1]
  TAIR12_TAIR12_AT5G58910 (Lac16) [CAO7057048.1]
  TAIR12_TAIR12_AT5G07130 (Lac13) [CAO7051367.1]
AA2
  TAIR12_TAIR12_AT3G09640 (Apx2) [CAO7040250.1]
  TAIR12_TAIR12_AT4G35970 (Apx5) [CAO7050084.1]
  TAIR12_TAIR12_AT1G77490 (TapX) [CAO7033685.1]
  TAIR12_TAIR12_AT4G08390 (SapX) [CAO7046384.1]
  TAIR12_TAIR12_AT4G32320 (Apx6) [CAO7049600.1]
  TAIR12_TAIR12_AT4G35000 (Apx3) [CAO7049959.1]
  TAIR12_TAIR12_AT1G07890 (Apx1) (fragment) [CAO7026500.1]
AA3
  TAIR12_TAIR12_AT1G12570 [CAO7027119.1]
  TAIR12_TAIR12_AT5G51950 [CAO7056145.1]
  TAIR12_TAIR12_AT1G73050 [CAO7033123.1]
  TAIR12_TAIR12_AT1G14185 [CAO7027302.1]
  TAIR12_TAIR12_AT1G72970 (HtH) [CAO7033112.1]
  TAIR12_TAIR12_AT3G56060 [CAO7044632.1]
  TAIR12_TAIR12_AT1G14190 (fragment) [CAO7027303.1]
AA5
  TAIR12_TAIR12_AT3G57620 (Goxl4) [CAO7044831.1]
  TAIR12_TAIR12_AT3G53950 (Goxl2) [CAO7044357.1]
  TAIR12_TAIR12_AT5G19580 (Goxl6) [CAO7052884.1]
  TAIR12_TAIR12_AT1G14430 (Goxl5) [CAO7027338.1]
  TAIR12_TAIR12_AT1G19900 (RubY) [CAO7028009.1]
  TAIR12_TAIR12_AT1G67290 (Glox1) [CAO7032408.1]
  TAIR12_TAIR12_AT1G75620 (Goxl3) [CAO7033443.1]
AA6
  TAIR12_TAIR12_AT4G27270 [CAO7048915.1]
  TAIR12_TAIR12_AT4G36750 [CAO7050164.1]
  TAIR12_TAIR12_AT5G58800 [CAO7057037.1]
  TAIR12_TAIR12_AT5G54500 (Fqr1) [CAO7056483.1]
AAnc
  TAIR12_TAIR12_AT1G75790 (Sks18) [CAO7033465.1]
  TAIR12_TAIR12_AT5G51480 (Sks2) [CAO7056083.1]
  TAIR12_TAIR12_AT2G23630 (Sks16) [CAO7036074.1]
  TAIR12_TAIR12_AT1G55560 (Sks14) [CAO7031128.1]
  TAIR12_TAIR12_AT5G21105 (Mco3) [CAO7053064.1]
  TAIR12_TAIR12_AT4G25240 (Sks1) [CAO7048651.1]
  TAIR12_TAIR12_AT4G28090 (Sks10) [CAO7049024.1]
  TAIR12_TAIR12_AT1G55570 (Sks12) [CAO7031129.1]
  TAIR12_TAIR12_AT5G21100 (Mco2) [CAO7053063.1]
  TAIR12_TAIR12_AT1G76160 (Sks5) [CAO7033507.1]
  TAIR12_TAIR12_AT1G74510 [CAO7033315.1]
  TAIR12_TAIR12_AT4G22010 (Sks4) [CAO7048216.1]
  TAIR12_TAIR12_AT4G12420 (Sku5) [CAO7046862.1]
  TAIR12_TAIR12_AT3G23410 (Fao3) [CAO7042078.1]
  TAIR12_TAIR12_AT4G38420 (Sks9) [CAO7050359.1]
  TAIR12_TAIR12_AT4G19380 [CAO7047856.1]
  TAIR12_TAIR12_AT1G03990 [CAO7025987.1]
  TAIR12_TAIR12_AT1G41830 (Sks6) [CAO7029891.1]
  TAIR12_TAIR12_AT3G13400 (Sks13) [CAO7040746.1]
  TAIR12_TAIR12_AT4G28570 [CAO7049081.1]
  TAIR12_TAIR12_AT5G48450 (Sks3) [CAO7055692.1]
CBM18
  TAIR12_TAIR12_AT3G04720 (Pr4) [CAO7039664.1]
CBM18+GH19
  TAIR12_TAIR12_AT2G43570 (ChI) [CAO7038609.1]
  TAIR12_TAIR12_AT1G56680 [CAO7031275.1]
  TAIR12_TAIR12_AT2G43600 [CAO7038612.1]
  TAIR12_TAIR12_AT3G12500 (HchiB) [CAO7040615.1]
  TAIR12_TAIR12_AT2G43610 [CAO7038613.1]
  TAIR12_TAIR12_AT3G54420 (Ep3) [CAO7044410.1]
  TAIR12_TAIR12_AT2G43580 [CAO7038610.1]
  TAIR12_TAIR12_AT2G43620 [CAO7038614.1]
  TAIR12_TAIR12_AT2G43590 [CAO7038611.1]
CBM20
  TAIR12_TAIR12_AT5G26570 (PwD) [CAO7053627.1]
  TAIR12_TAIR12_AT5G01260 [CAO7050603.1]
CBM20+CBM20+GH77
  TAIR12_TAIR12_AT2G40840 (Dpe2) [CAO7038252.1]
CBM22+CBM22+GH10
  TAIR12_TAIR12_AT4G08160 (Xyn3) [CAO7046354.1]
CBM43
  TAIR12_TAIR12_AT1G18650 (Pdcb3) [CAO7027848.1]
  TAIR12_TAIR12_AT1G13830 [CAO7027266.1]
  TAIR12_TAIR12_AT2G43670 [CAO7038621.1]
  TAIR12_TAIR12_AT5G53610 [CAO7056368.1]
  TAIR12_TAIR12_AT5G63250 [CAO7057589.1]
  TAIR12_TAIR12_AT5G63240 [CAO7057588.1]
  TAIR12_TAIR12_AT4G09466 [CAO7046505.1]
  TAIR12_TAIR12_AT4G09462 (fragment) [CAO7046502.1]
  TAIR12_TAIR12_AT1G29380 [CAO7029062.1]
  TAIR12_TAIR12_AT5G63230 [CAO7057587.1]
  TAIR12_TAIR12_AT4G16165 [CAO7047409.1]
  TAIR12_TAIR12_AT4G05430 [CAO7046247.1]
  TAIR12_TAIR12_AT1G66855 [CAO7032340.1]
  TAIR12_TAIR12_AT4G09467 [CAO7046506.1]
  TAIR12_TAIR12_AT1G26450 [CAO7028719.1]
  TAIR12_TAIR12_AT2G30933 [CAO7036966.1]
  TAIR12_TAIR12_AT1G09460 [CAO7026697.1]
  TAIR12_TAIR12_AT4G13600 [CAO7047027.1]
  TAIR12_TAIR12_AT5G61130 (Pdcb1) [CAO7057322.1]
  TAIR12_TAIR12_AT3G58100 (Pdcb5) [CAO7044888.1]
  TAIR12_TAIR12_AT2G43660 (fragment) [CAO7038620.1]
  TAIR12_TAIR12_AT4G09090 [CAO7046465.1]
  TAIR12_TAIR12_AT2G04910 [CAO7034634.1]
  TAIR12_TAIR12_AT4G09464 [CAO7046503.1]
  TAIR12_TAIR12_AT5G63225 [CAO7057586.1]
  TAIR12_TAIR12_AT5G53600 [CAO7056367.1]
  TAIR12_TAIR12_AT1G69295 (Pdcb4) [CAO7032667.1]
  TAIR12_TAIR12_AT2G03505 [CAO7034474.1]
  TAIR12_TAIR12_AT2G42930 [CAO7038524.1]
  TAIR12_TAIR12_AT1G78520 [CAO7033824.1]
  TAIR12_TAIR12_AT1G66870 [CAO7032342.1]
  TAIR12_TAIR12_AT4G09465 [CAO7046504.1]
  TAIR12_TAIR12_AT2G29735 [CAO7036826.1]
  TAIR12_TAIR12_AT5G35740 [CAO7054093.1]
  TAIR12_TAIR12_AT1G79480 [CAO7033941.1]
  TAIR12_TAIR12_AT3G28250 [CAO7042697.1]
  TAIR12_TAIR12_AT5G08000 (E13l3) [CAO7051485.1]
CBM45+CBM45
  TAIR12_TAIR12_AT4G24450 (PwD) [CAO7048549.1]
  TAIR12_TAIR12_AT1G10760 (Sex1) [CAO7026884.1]
  TAIR12_TAIR12_AT4G24440 [CAO7048548.1]
CBM45+CBM45+GH13
  TAIR12_TAIR12_AT1G69830 (Amy3) [CAO7032739.1]
CBM48
  TAIR12_TAIR12_AT5G03420 (Ptst3) [CAO7050882.1]
  TAIR12_TAIR12_AT4G16360 (Kinbeta2) [CAO7047435.1]
  TAIR12_TAIR12_AT5G21170 (Akinbeta1) [CAO7053070.1]
  TAIR12_TAIR12_AT3G01510 (Lsf1) [CAO7039265.1]
  TAIR12_TAIR12_AT1G27070 (Ptst2) [CAO7028799.1]
  TAIR12_TAIR12_AT3G52180 (Sex4) [CAO7044138.1]
  TAIR12_TAIR12_AT1G09020 (Snf4) [CAO7026646.1]
  TAIR12_TAIR12_AT5G39790 (PtsT) [CAO7054552.1]
CBM48+GH13
  TAIR12_TAIR12_AT5G03650 (Sbe2.2) [CAO7050913.1]
  TAIR12_TAIR12_AT1G03310 (Dbe1) [CAO7025905.1]
  TAIR12_TAIR12_AT2G36390 (Sbe2.1) [CAO7037673.1]
  TAIR12_TAIR12_AT5G04360 (LdA) [CAO7051012.1]
  TAIR12_TAIR12_AT4G09020 (Isa3) [CAO7046456.1]
  TAIR12_TAIR12_AT2G39930 (Isa1) [CAO7038125.1]
CBM50
  TAIR12_TAIR12_AT2G33580 (Lyk5) (fragment) [CAO7037325.1]
  TAIR12_TAIR12_AT1G51940 (Lyk3) [CAO7030647.1]
CBM50+CBM50
  TAIR12_TAIR12_AT2G23770 (Lyk4) [CAO7036086.1]
  TAIR12_TAIR12_AT2G17120 (Lyp1) [CAO7035276.1]
CBM53+CBM53+CBM53+GT5
  TAIR12_TAIR12_AT1G11720 (Ss3) [CAO7027018.1]
CBM95+GT92
  TAIR12_TAIR12_AT4G20170 (Gals3) [CAO7047970.1]
  TAIR12_TAIR12_AT5G44670 (Gals2) [CAO7055199.1]
  TAIR12_TAIR12_AT2G33570 (Gals1) [CAO7037324.1]
CBMnc
  TAIR12_TAIR12_AT5G49570 (Png1) [CAO7055860.1]
  TAIR12_TAIR12_AT1G53430 (Nilr2) [CAO7030840.1]
  TAIR12_TAIR12_AT1G72250 (Mdkin1) [CAO7033022.1]
  TAIR12_TAIR12_AT2G22610 (Mdkin2) [CAO7035952.1]
  TAIR12_TAIR12_AT2G04270 (Rnee/G) [CAO7034568.1]
  TAIR12_TAIR12_AT3G14840 (Lik1) [CAO7040947.1]
  TAIR12_TAIR12_AT3G04690 (Anx1) [CAO7039660.1]
  TAIR12_TAIR12_AT1G56130 (IGP2) [CAO7031206.1]
  TAIR12_TAIR12_AT1G30570 (Herk2) [CAO7029204.1]
  TAIR12_TAIR12_AT1G56120 [CAO7031205.1]
  TAIR12_TAIR12_AT4G39110 (Bups1) [CAO7050440.1]
  TAIR12_TAIR12_AT5G28680 (Anx2) [CAO7053879.1]
  TAIR12_TAIR12_AT5G24010 [CAO7053334.1]
  TAIR12_TAIR12_AT2G21480 (Bups2) [CAO7035818.1]
  TAIR12_TAIR12_AT1G29720 (Rkfl1) [CAO7029101.1]
  TAIR12_TAIR12_AT1G29740 (Rkfl3) [CAO7029104.1]
  TAIR12_TAIR12_AT1G53440 [CAO7030841.1]
  TAIR12_TAIR12_AT1G29750 (Rkf1) [CAO7029105.1]
  TAIR12_TAIR12_AT1G28340 (Rlp4) [CAO7028962.1]
  TAIR12_TAIR12_AT1G29730 (Rkfl2) [CAO7029102.1]
  TAIR12_TAIR12_AT1G07650 (Lmk1) [CAO7026464.1]
  TAIR12_TAIR12_AT3G46290 (Herk1) [CAO7043432.1]
  TAIR12_TAIR12_AT1G56145 (Cork1) [CAO7031209.1]